A KEGG organism pathway
Organism: Mycobacterium kubicae (Prokaryotes > Bacteria > Actinomycetota > Mycobacterium)
Derived from the reference map by orthology, which does not show that the pathway is active here.

[Genes]
* nth (I2456_26170): endonuclease III [K10773; EC 3.2.2.-, 4.2.99.18]
* I2456_08860: uracil-DNA glycosylase [K03648; EC 3.2.2.27]
* I2456_25830: A/G-specific adenine glycosylase [K03575; EC 3.2.2.31]
* I2456_12355: DNA-3-methyladenine glycosylase [K03652; EC 3.2.2.21]
* mutM (I2456_08965): DNA-formamidopyrimidine glycosylase [K10563; EC 3.2.2.23, 4.2.99.18]
* I2456_21745: Fpg/Nei family DNA glycosylase [K10563; EC 3.2.2.23, 4.2.99.18]
* I2456_00765: Fpg/Nei family DNA glycosylase [K05522; EC 3.2.2.-, 4.2.99.18]
* I2456_06285: Fpg/Nei family DNA glycosylase [K05522; EC 3.2.2.-, 4.2.99.18]
* I2456_18320: Fpg/Nei family DNA glycosylase [K05522; EC 3.2.2.-, 4.2.99.18]
* I2456_19300: DNA-3-methyladenine glycosylase 2 family protein [K13529; EC 3.2.2.21]
* I2456_19935: DNA-3-methyladenine glycosylase I [K01246; EC 3.2.2.20]
* I2456_11770: mismatch-specific DNA-glycosylase [K03649; EC 3.2.2.28]
* I2456_14715: UdgX family uracil-DNA binding protein [K21929; EC 3.2.2.27]
* I2456_19720: uracil-DNA glycosylase [K21929; EC 3.2.2.27]
* xth (I2456_03835): exodeoxyribonuclease III [K01142; EC 3.1.11.2]
* I2456_05090: deoxyribonuclease IV [K01151; EC 3.1.21.2]
* polA (I2456_12035): DNA polymerase I [K02335; EC 2.7.7.7]
* ligA (I2456_08620): NAD-dependent DNA ligase LigA [K01972; EC 6.5.1.2]

Name of this pathway: Base excision repair - Mycobacterium kubicae
KEGG pathway mku03410
Class: Genetic Information Processing > Replication and repair
